Organism: Achromobacter arsenitoxydans SY8. Proteins placed by automatic annotation (unreviewed entries).

Sub-pathway: (S)-3-hydroxy-3-methylglutaryl-CoA from (R)-mevalonate
Step 1 of 1: hydroxymethylglutaryl-CoA reductase (EC 1.1.1.88). Genes: KYC_11693 (H0F6E5)
  (R)-mevalonate + 2 NAD(+) + CoA = (3S)-3-hydroxy-3-methylglutaryl-CoA + 2 NADH + 2 H(+) [RHEA:14833]

Pathway: (R)-mevalonate degradation (metabolic intermediate metabolism) in Achromobacter arsenitoxydans SY8.
